# Sulfur relay system - Prodigiosinella aquatilis
KEGG pathway prod04122
Organism: Prodigiosinella aquatilis (Prokaryotes > Bacteria > Enterobacteria > Prodigiosinella)
Projected from a reference pathway through KEGG orthologs, so not all of it need apply to this organism.
Class: Genetic Information Processing > Folding, sorting and degradation

[Interactions and regulation (reference wiring, genes placed by orthology)]
* nifS/PCO85_16535 [iscS] activates sseA.
* nifS/PCO85_16535 [iscS] activates tusA.
* tusA activates tusD.
* tusD activates tusC and tusE.
* tusE activates mnmA by binding.
* nifS/PCO85_16535 [iscS] activates moeB/PCO85_11395 [moeZR]/PCO85_18935 [moeZR].
* tusB activates tusC.
* nifS/PCO85_16535 [iscS] activates thiI.
* thiI binds PCO85_01430 [thiF].
* thiS activates PCO85_01430 [thiF].

[Genes]
* mnmA (PCO85_10220): tRNA 2-thiouridine(34) synthase MnmA [K00566; EC 2.8.1.13]
* sseA (PCO85_16490): 3-mercaptopyruvate sulfurtransferase [K01011; EC 2.8.1.1, 2.8.1.2]
* PCO85_01430: HesA/MoeB/ThiF family protein [K03148; EC 2.7.7.73]
* thiI (PCO85_06430): tRNA uracil 4-sulfurtransferase ThiI [K03151; EC 2.8.1.4]
* thiS (PCO85_01425): sulfur carrier protein [K03154]
* moaE (PCO85_08205): molybdopterin synthase catalytic subunit MoaE [K03635; EC 2.8.1.12]
* moaC (PCO85_08195): cyclic pyranopterin monophosphate synthase MoaC [K03637; EC 4.6.1.17]
* moaB (PCO85_08190): molybdenum cofactor biosynthesis protein B [K03638; EC 2.7.7.75]
* moaA (PCO85_08185): GTP 3',8-cyclase MoaA [K03639; EC 4.1.99.22]
* mog (PCO85_19715): molybdopterin adenylyltransferase [K03831; EC 2.7.7.75]
* tusA (PCO85_22215): tRNA 2-thiouridine synthesizing protein A [K04085; EC 2.8.1.-]
* PCO85_16535: IscS subfamily cysteine desulfurase [K04487; EC 2.8.1.7]
* nifS (PCO85_20170): cysteine desulfurase NifS [K04487; EC 2.8.1.7]
* tusD (PCO85_20880): tRNA 2-thiouridine synthesizing protein D [K07235; EC 2.8.1.-]
* tusC (PCO85_20875): tRNA 2-thiouridine synthesizing protein C [K07236]
* tusB (PCO85_20870): tRNA 2-thiouridine synthesizing protein B [K07237]
* tusE (PCO85_15905): tRNA 2-thiouridine synthesizing protein E [K11179; EC 2.8.1.-]
* moeB (PCO85_13285): molybdopterin-synthase adenylyltransferase MoeB [K21029; EC 2.7.7.80]
* PCO85_11395: CoA transferase [K21147; EC 2.7.7.80, 2.7.7.-, 2.8.1.11, 2.8.1.-]
* PCO85_18935: ThiF family adenylyltransferase [K21147; EC 2.7.7.80, 2.7.7.-, 2.8.1.11, 2.8.1.-]
